Viral life cycle - HIV-1 - Gardnerella piotii
KEGG pathway gpt03250
Organism: Gardnerella piotii (Prokaryotes > Bacteria > Actinomycetota > Gardnerella)
Genes are placed on KEGG's reference pathway by orthology. The organism may not use every step.
Only part of this genome's gene assignments is listed here.
Class: Genetic Information Processing > Information processing in viruses

Genes:
* K9E43_05585: peptidylprolyl isomerase [K03767; EC 5.2.1.8]
